Organism: Adhaeribacter swui. Proteins placed by automatic annotation (unreviewed entries).

Sub-pathway: D-ribose 5-phosphate from beta-D-ribopyranose
Step 2 of 2: ribokinase (EC 2.7.1.15). Genes: rbsK (HUW51_15680, A0A7G7GAA7)
  D-ribose + ATP = D-ribose 5-phosphate + ADP + H(+) [RHEA:13697]

Pathway: D-ribose degradation (carbohydrate metabolism) in Adhaeribacter swui.
